A KEGG organism pathway
Organism: Alosa sapidissima (American shad) (Eukaryotes > Animals > Fishes > other Teleostei)
Genes are placed on KEGG's reference pathway by orthology. The organism may not use every step.

Reaction sequence 1:
(1) Glycine => 5-Aminolevulinate. Succinyl-CoA + Glycine <=> 5-Aminolevulinate + CoA + CO2 (R00830, EC 2.3.1.37). Catalysed by 5-aminolevulinate synthase: alas1 (121706883), alas2 (121713231).
(2) 5-Aminolevulinate => Porphobilinogen. 2 5-Aminolevulinate <=> Porphobilinogen + 2 H2O (R00036, EC 4.2.1.24). Catalysed by porphobilinogen synthase: alad (121680377).
(3) Porphobilinogen => Hydroxymethylbilane. 4 Porphobilinogen + H2O <=> Hydroxymethylbilane + 4 Ammonia (R00084, EC 2.5.1.61). Catalysed by hydroxymethylbilane synthase: hmbsa (121709610).
(4) Hydroxymethylbilane => Uroporphyrinogen III. Hydroxymethylbilane <=> Uroporphyrinogen III + H2O (R03165, EC 4.2.1.75). Catalysed by uroporphyrinogen-III synthase: uros (121699751).
(5) Uroporphyrinogen III => Coproporphyrinogen III. Uroporphyrinogen III <=> Coproporphyrinogen III + 4 CO2 (R03197, EC 4.1.1.37). Catalysed by uroporphyrinogen decarboxylase: urod (121711649).
(6) Coproporphyrinogen III => Protoporphyrinogen IX. Coproporphyrinogen III + Oxygen <=> Protoporphyrinogen IX + 2 CO2 + 2 H2O (R03220, EC 1.3.3.3). Catalysed by coproporphyrinogen III oxidase: cpox (121677799).
(7) Protoporphyrinogen IX => Protoporphyrin. Protoporphyrinogen IX + 3 Oxygen <=> Protoporphyrin + 3 Hydrogen peroxide (R03222, EC 1.3.3.4). Catalysed by protoporphyrinogen/coproporphyrinogen III oxidase: ppox (121720763).
(8) Protoporphyrin => Heme. Protoporphyrin + Fe2+ <=> Heme + 2 H+ (R00310, EC 4.98.1.1). Catalysed by protoporphyrin/coproporphyrin ferrochelatase: fech (121679694).

Reaction sequence 2 (genes listed for only part of it):
(1) L-Glutamyl-tRNA(Glu) => (S)-4-Amino-5-oxopentanoate. Reaction R04109. No gene is listed for this step.
(2) (S)-4-Amino-5-oxopentanoate => 5-Aminolevulinate. Reaction R02272. No gene is listed for this step.
(3) 5-Aminolevulinate => Porphobilinogen. Reaction R00036 (alad), as in step 2 of reaction sequence 1.
(4) Porphobilinogen => Hydroxymethylbilane. Reaction R00084 (hmbsa), as in step 3 of reaction sequence 1.
(5) Hydroxymethylbilane => Uroporphyrinogen III. Reaction R03165 (uros), as in step 4 of reaction sequence 1.
(6) Uroporphyrinogen III => Coproporphyrinogen III. Reaction R03197 (urod), as in step 5 of reaction sequence 1.
(7) Coproporphyrinogen III => Coproporphyrin III. Coproporphyrinogen III + 3 Oxygen <=> Coproporphyrin III + 3 Hydrogen peroxide (R04178, EC 1.3.3.15). Catalysed by protoporphyrinogen/coproporphyrinogen III oxidase: ppox.
(8) Coproporphyrin III => Fe-coproporphyrin III. Fe-coproporphyrin III + 2 H+ <=> Coproporphyrin III + Fe2+ (R11329, EC 4.99.1.9). Catalysed by protoporphyrin/coproporphyrin ferrochelatase: fech.
(9) Fe-coproporphyrin III => Heme. Reaction R11522. No gene is listed for this step.

Further reactions:
  L-Glutamate => L-Glutamyl-tRNA(Glu). tRNA(Glu) + L-Glutamate + ATP <=> L-Glutamyl-tRNA(Glu) + Diphosphate + AMP (R05578, EC 6.1.1.17). Catalysed by glutamyl-tRNA synthetase: ears2 (121718588); bifunctional glutamyl/prolyl-tRNA synthetase: eprs1 (121718269).
  Cob(II)yrinate a,c diamide => Adenosyl cobyrinate a,c diamide. 2 ATP + 2 Cob(II)yrinate a,c diamide + [Reduced NADPH---hemoprotein reductase] <=> 2 Triphosphate + 2 Adenosyl cobyrinate a,c diamide + [Oxidized NADPH---hemoprotein reductase] (R12184, EC 2.5.1.17). Catalysed by cob(I)alamin adenosyltransferase: mmab (121715947).
  Cob(I)yrinate a,c diamide => Adenosyl cobyrinate a,c diamide. Cob(I)yrinate a,c diamide + ATP <=> Adenosyl cobyrinate a,c diamide + Triphosphate (R05220, EC 2.5.1.17). Catalysed by cob(I)alamin adenosyltransferase: mmab.
  Uroporphyrinogen I => Coproporphyrinogen I. Uroporphyrinogen I <=> Coproporphyrinogen I + 4 CO2 (R04972, EC 4.1.1.37). Catalysed by uroporphyrinogen decarboxylase: urod.
  Heme <=> Biliverdin + Fe2+. Heme + 3 [Reduced NADPH---hemoprotein reductase] + 3 Oxygen <=> Biliverdin + CO + Fe2+ + 3 [Oxidized NADPH---hemoprotein reductase] + 3 H2O (R00311, EC 1.14.14.18). Catalysed by heme oxygenase 1: hmox1a (121706175), 121718222; heme oxygenase 2: hmox2b (121705088).
  Fe2+ => Fe3+. Oxygen + 4 Fe2+ + 4 H+ <=> 4 Fe3+ + 2 H2O (R00078, EC 1.16.3.1). Catalysed by ferritin heavy chain: fth1a (121681748), zgc:56095 (121699901), 121705585, fth1b (121724052); ceruloplasmin: cp (121677732); hephaestin: 121709418; frataxin: fxn (121715373).
  Biliverdin => Bilirubin. Bilirubin + NAD+ <=> Biliverdin + NADH + H+ (R02391, EC 1.3.1.24). Catalysed by biliverdin reductase: blvra (121709435); biliverdin reductase / flavin reductase: blvrb (121683994).
  Bilirubin => Bilirubin beta-diglucuronide. 2 UDP-glucuronate + Bilirubin <=> 2 UDP + Bilirubin beta-diglucuronide (R02389, EC 2.4.1.17). Catalysed by glucuronosyltransferase: 121680493, 121681731, 121682273, 121682330, 121682358, 121689986, 121689987, 121692940, 121692947, 121695245, 121700203, 121701145, 121709081, ugt5d1 (121709496), 121711091, ugt5e1 (121714120), 121715105, 121715106, 121723685, 121723686, 121723823.
  Bilirubin beta-diglucuronide => D-Urobilinogen. Bilirubin beta-diglucuronide + 2 H2O + 3 Reduced acceptor <=> D-Urobilinogen + 2 D-Glucuronate + 3 Acceptor (R04979, EC 3.2.1.31). Catalysed by beta-glucuronidase: gusb (121708820).
  Biliverdin => Bilirubin. Bilirubin + NADP+ <=> Biliverdin + NADPH + H+ (R02393, EC 1.3.1.24). Catalysed by biliverdin reductase: blvra; biliverdin reductase / flavin reductase: blvrb.
  Heme => Cytochrome c. Cytochrome c <=> Apocytochrome c + Heme (R02480, EC 4.4.1.17). Catalysed by cytochrome c heme-lyase: 121677908, 121687933.
  Heme => Heme O. Heme + H2O + trans,trans-Farnesyl diphosphate <=> Heme O + Diphosphate (R07411, EC 2.5.1.141). Catalysed by heme o synthase: cox10 (121700041).
  Heme O => Heme A. Heme O + H2O + 2 Acceptor <=> Heme A + 2 Reduced acceptor (R07412, EC 1.17.99.9). Catalysed by heme a synthase: cox15 (121685011).
  Cob(I)alamin => Cobamide coenzyme. ATP + Cob(I)alamin <=> Triphosphate + Cobamide coenzyme (R01492, EC 2.5.1.17). Catalysed by cob(I)alamin adenosyltransferase: mmab.
  Cobinamide => Adenosyl cobinamide. ATP + Cobinamide <=> Triphosphate + Adenosyl cobinamide (R07268, EC 2.5.1.17). Catalysed by cob(I)alamin adenosyltransferase: mmab.

Name of this pathway: Porphyrin metabolism - Alosa sapidissima (American shad)
KEGG pathway asad00860
Class: Metabolism > Metabolism of cofactors and vitamins

Porphyrins are a group of chemical compounds with the backbone ring structure consisting of four linked pyrrole units. Metal complexes of porphyrins, as well as those of corrinoids with the one-carbon shorter ring structure, play important biological roles. They include iron-containing heme, magnesium-containing chlorophyll, nickel-containing coenzyme F430 and cobalt-containing cobamide (such as vitamin B12 coenzyme) as shown in this map.

Modules complete in this genome:
  Heme biosynthesis, animals and fungi, glycine => heme (M00868)
